# Purine Ribonucleosides Degradation (SMP0501589)

Organism: Escherichia coli HS
Category: Metabolite Pathway / Metabolic
Propagated by homology from SMP0002088

## Description
Purine ribonucleoside degradation leads to the production of alpha-D-ribose-1-phosphate. Xanthosine is transported into the cytosol through a xapB. Once in the cytosol xanthosine interacts with phosphate through a xanthosine phosphorylase resulting in the release of a xanthine and a alpha-D-ribose-1-phosphate. Adenosine is transported through a nupC or a nupG transporter, once inside the cytosol it can either react with a phosphate through a adenosine phosphorylase resultin in the release of a adenine and an alpha-D-ribose-1-phosphate. Adenosine reacts with water and hydrogen ion through a adenosine deaminase resulting in the release of ammonium and inosine. Inosine reacts with phosphate through a inosine phosphorylase resulting in the release of a hypoxanthine and an alpha-D-ribose-1-phosphate. Guanosine reacts with a phosphate through a guanosine phosphorylase resulting in the release of a guanine and a alpha-D-ribose-1-phosphate.

## Compounds and other labels in the diagram
Adenine; Adenosine; Ammonium; D-Ribose 5-phosphate; diphosphate; Guanine; Guanosine; Hypoxanthine; Inosine; Magnesium; phosphopentomutase; Phosphoribosyl pyrophosphate; Ribose 1-phosphate; Xanthine; Xanthosine; Xanthylic acid

## Reactions among these elements
1. D-Ribose 5-phosphate => Ribose 1-phosphate; enzyme:  phosphopentomutase
2. Xanthosine + Phosphate => Xanthine + Ribose 1-phosphate; enzyme: xanthosine phosphorylase

## References
PMID 1714590, PMID 7610040, PMID 9278503, PMID 16738553, PMID 6396164, PMID 3886014, PMID 6324103, PMID 1998686, PMID 9097039, PMID 7559336, PMID 17151449, PMID 15808857, PMID 3311747